Na+-translocating Fd:NADH oxidoreductase in Thioploca ingrica

Genome GCA_000828835.1 (Gammaproteobacteria); 6 of 6 orthologous groups present.

- RnfA, Na+-translocating ferredoxin:NAD+ oxidoreductase RNF, RnfA subunit (COG4657; EC 7.2.1.2): THII_2165 (BAP56462.1, 192 aa), THII_2570 (BAP56867.1, 192 aa)
  2 reduced [2Fe-2S]-[ferredoxin] + Na(+)(in) + NAD(+) + H(+) = 2 oxidized [2Fe-2S]-[ferredoxin] + Na(+)(out) + NADH
- RnfB, Na+-translocating ferredoxin:NAD+ oxidoreductase RNF, RnfB subunit (COG2878; EC 7.2.1.2): THII_2164 (BAP56461.1, 198 aa), THII_2569 (BAP56866.1, 177 aa)
  2 reduced [2Fe-2S]-[ferredoxin] + Na(+)(in) + NAD(+) + H(+) = 2 oxidized [2Fe-2S]-[ferredoxin] + Na(+)(out) + NADH
- RnfC, Na+-translocating ferredoxin:NAD+ oxidoreductase  RNF, RnfC subunit (COG4656; EC 7.2.1.2): THII_2163 (BAP56460.1, 513 aa), THII_2568 (BAP56865.1, 486 aa)
  2 reduced [2Fe-2S]-[ferredoxin] + Na(+)(in) + NAD(+) + H(+) = 2 oxidized [2Fe-2S]-[ferredoxin] + Na(+)(out) + NADH
- RnfD, Na+-translocating ferredoxin:NAD+ oxidoreductase  RNF, RnfD subunit (COG4658; EC 7.2.1.2): THII_2162 (BAP56459.1, 342 aa), THII_2567 (BAP56864.1, 353 aa)
  2 reduced [2Fe-2S]-[ferredoxin] + Na(+)(in) + NAD(+) + H(+) = 2 oxidized [2Fe-2S]-[ferredoxin] + Na(+)(out) + NADH
- RnfE, Na+-translocating ferredoxin:NAD+ oxidoreductase  RNF, RnfE subunit (COG4660; EC 7.2.1.2): THII_2413 (BAP56710.1, 231 aa), THII_2523 (BAP56820.1, 158 aa), THII_2565 (BAP56862.1, 223 aa)
  2 reduced [2Fe-2S]-[ferredoxin] + Na(+)(in) + NAD(+) + H(+) = 2 oxidized [2Fe-2S]-[ferredoxin] + Na(+)(out) + NADH
- RnfG, Na+-translocating ferredoxin:NAD+ oxidoreductase RNF, RnfG subunit (COG4659; EC 7.2.1.2): THII_2161 (BAP56458.1, 209 aa), THII_2566 (BAP56863.1, 207 aa)
  2 reduced [2Fe-2S]-[ferredoxin] + Na(+)(in) + NAD(+) + H(+) = 2 oxidized [2Fe-2S]-[ferredoxin] + Na(+)(out) + NADH
